Hexose metabolism in Ceuthmochares aereus

Class: Carbohydrate metabolism. Proteins placed by automatic annotation (unreviewed entries).

Member: aldose 1-epimerase (EC 5.1.3.3). Genes: Galm (CEUAER_R07219, A0A7L4JWM9)
  alpha-D-glucose = beta-D-glucose [RHEA:10264]
  alpha-D-galactose = beta-D-galactose [RHEA:28675]
Member: hexokinase (EC 2.7.1.1); glucokinase (EC 2.7.1.2). Genes: Hk3 (CEUAER_R00994, A0A7L4KFD6)
  D-glucose + ATP = D-glucose 6-phosphate + ADP + H(+) [RHEA:17825]
  a D-hexose + ATP = a D-hexose 6-phosphate + ADP + H(+) [RHEA:22740]
Member: hexokinase (EC 2.7.1.1); glucokinase (EC 2.7.1.2). Genes: Hk1 (CEUAER_R06543, A0A7L4K1P8)
  D-glucose + ATP = D-glucose 6-phosphate + ADP + H(+) [RHEA:17825]
  a D-hexose + ATP = a D-hexose 6-phosphate + ADP + H(+) [RHEA:22740]
  D-fructose + ATP = D-fructose 6-phosphate + ADP + H(+) [RHEA:16125]
